Organism: Mus musculus (translated from human by orthology)
Evidence: text mining, prediction, high-throughput screens or automatic expansion of pathway diagrams; not curated as such by hand

Text-mined or predicted regulation:
1. Transcription factors without a cited paper, each regulates transcription of [this gene product]: Cebpa, Fos, Foxa1, Gata2, Gata3, Stat1, Tal1 [PAZAR, DoRothEA confidence D]; Ets1 [HOCOMOCO, JASPAR, PAZAR, DoRothEA confidence C]; Spi1 [ENCODE-distal]; Zeb1 [ENCODE-proximal]

Target: Mpzl3
Identifier: Q3V3F6
Protein name: Myelin protein zero-like protein 3